External stimuli response > light > UV-A/blue light > phototropin-mediated photoperception
Physcomitrium patens, MapMan bin assignment (PLAZA 5.0)

Identifier: 26.1.2.2
Parent bin: External stimuli response > light > UV-A/blue light
Child terms with annotated genes: External stimuli response > light > UV-A/blue light > phototropin-mediated photoperception > phototropin photoreceptor (7)

External stimuli response > light > UV-A/blue light > phototropin-mediated photoperception > phototropin photoreceptor (7):
- Pp3c18_1980
- LOC112291637 (phototropin-2)
- LOC112274209 (phototropin-2)
- Pp3c1_23790
- LOC112295549 (phototropin-2)
- LOC112272635 (phototropin-2)
- LOC112284749 (phototropin-2)
